L-arginine biosynthesis in Streptomyces murinus

Class: Amino-acid biosynthesis. Proteins placed by automatic annotation (unreviewed entries).

Sub-pathway: N(2)-acetyl-L-ornithine from L-glutamate
Step 1 of 4: amino-acid N-acetyltransferase (EC 2.3.1.1); glutamate N-acetyltransferase (EC 2.3.1.35). Genes: argJ (HDA42_001764, A0A7W3NL82)
  L-glutamate + acetyl-CoA = N-acetyl-L-glutamate + CoA + H(+) [RHEA:24292]
  N(2)-acetyl-L-ornithine + L-glutamate = N-acetyl-L-glutamate + L-ornithine [RHEA:15349]
Step 2 of 4: acetylglutamate kinase (EC 2.7.2.8). Genes: argB (HDA42_001763, A0A7W3NL78), argB (HDA42_006959, A0A7W3RQ04)
  N-acetyl-L-glutamate + ATP = N-acetyl-L-glutamyl 5-phosphate + ADP [RHEA:14629]
Step 3 of 4: N-acetyl-gamma-glutamyl-phosphate reductase (EC 1.2.1.38). Genes: argC (HDA42_001765, A0A7W3RK12)
  N-acetyl-L-glutamate 5-semialdehyde + phosphate + NADP(+) = N-acetyl-L-glutamyl 5-phosphate + NADPH + H(+) [RHEA:21588]
Step 4 of 4: acetylornithine transaminase (EC 2.6.1.11). Genes: argD (HDA42_001762, A0A7W3NL91)
  N(2)-acetyl-L-ornithine + 2-oxoglutarate = N-acetyl-L-glutamate 5-semialdehyde + L-glutamate [RHEA:18049]

Sub-pathway: carbamoyl phosphate from bicarbonate
Step 1 of 1: carbamoyl-phosphate synthase (glutamine-hydrolyzing) (EC 6.3.5.5). Genes: carA (HDA42_001666, A0A7W3NL35)
  hydrogencarbonate + L-glutamine + 2 ATP + H2O = carbamoyl phosphate + L-glutamate + 2 ADP + phosphate + 2 H(+) [RHEA:18633]
  L-glutamine + H2O = L-glutamate + NH4(+) [RHEA:15889]
Step 1 of 1: carbamoyl-phosphate synthase (glutamine-hydrolyzing) (EC 6.3.5.5); carbamoyl-phosphate synthase (ammonia) (EC 6.3.4.16). Genes: carB (HDA42_001665, A0A7W3NL23)
  hydrogencarbonate + L-glutamine + 2 ATP + H2O = carbamoyl phosphate + L-glutamate + 2 ADP + phosphate + 2 H(+) [RHEA:18633]
  hydrogencarbonate + NH4(+) + 2 ATP = carbamoyl phosphate + 2 ADP + phosphate + 2 H(+) [RHEA:18029]

Sub-pathway: L-arginine from L-ornithine and carbamoyl phosphate
Step 2 of 3: argininosuccinate synthase (EC 6.3.4.5). Genes: argG (HDA42_001749, A0A7W3NL75)
  L-citrulline + L-aspartate + ATP = 2-(N(omega)-L-arginino)succinate + AMP + diphosphate + H(+) [RHEA:10932]
Step 3 of 3: argininosuccinate lyase (EC 4.3.2.1). Genes: argH (HDA42_001748, A0A7W3NL74)
  2-(N(omega)-L-arginino)succinate = fumarate + L-arginine [RHEA:24020]

Not placed at a step:
Other members. Genes: argR (HDA42_001761, A0A7W3NLC9), HDA42_006379 (A0A7W3NVK5), HDA42_006133 (A0A7W3RP47)
